Protein sumoylation in Maudiozyma saulgeensis

Class: Protein modification. Proteins placed by automatic annotation (unreviewed entries).

Other members. Genes: KASA_0Q03344G (A0A1X7QY51), KASA_0O01958G (A0A1X7R1R3), KASA_0O02134G (A0A1X7R1V7), KASA_0I01947G (A0A1X7R997)
